Pathway: Butanoate metabolism - Pandoraea sputorum
KEGG pathway pspu00650
Organism: Pandoraea sputorum (Prokaryotes > Bacteria > Betaproteobacteria > Pandoraea)
Derived from the reference map by orthology, which does not show that the pathway is active here.
Only part of this genome's gene assignments is listed here.
Class: Metabolism > Carbohydrate metabolism

## GABA (gamma-Aminobutyrate) shunt (module M00027, partly present)
Step 1: L-Glutamate => 4-Aminobutanoate. Reaction R00261.
Step 2: 4-Aminobutanoate <=> Succinate semialdehyde. 4-Aminobutanoate + 2-Oxoglutarate <=> Succinate semialdehyde + L-Glutamate (R01648, EC 2.6.1.19). Catalysed by 4-aminobutyrate aminotransferase / (S)-3-amino-2-methylpropionate transaminase / 5-aminovalerate transaminase: NA29_11755.
Step 3: Succinate semialdehyde => Succinate. Succinate semialdehyde + NAD+ + H2O <=> Succinate + NADH + H+ (R00713, EC 1.2.1.16). Catalysed by succinate-semialdehyde dehydrogenase / glutarate-semialdehyde dehydrogenase: gabD (NA29_09650), gabD (NA29_10395), gabD (NA29_11770), NA29_15995, NA29_16050, gabD (NA29_22605). Alternatively: Succinate semialdehyde + NADP+ + H2O <=> Succinate + NADPH + H+ (R00714, EC 1.2.1.16, 1.2.1.79). Catalysed by succinate-semialdehyde dehydrogenase / glutarate-semialdehyde dehydrogenase: gabD, NA29_15995, NA29_16050.

## Ketone body biosynthesis, acetyl-CoA => acetoacetate/3-hydroxybutyrate/acetone (module M00088, partly present)
Step 1: Acetyl-CoA <=> Acetoacetyl-CoA. 2 Acetyl-CoA <=> CoA + Acetoacetyl-CoA (R00238, EC 2.3.1.9). Catalysed by acetyl-CoA C-acetyltransferase: NA29_04855, NA29_06345, NA29_14150, NA29_14175, NA29_14505, NA29_23450.
Step 2: Acetoacetyl-CoA + Acetyl-CoA => (S)-3-Hydroxy-3-methylglutaryl-CoA. Reaction R01978.
Step 3: (S)-3-Hydroxy-3-methylglutaryl-CoA => Acetoacetate + Acetyl-CoA. (S)-3-Hydroxy-3-methylglutaryl-CoA <=> Acetyl-CoA + Acetoacetate (R01360, EC 4.1.3.4). Catalysed by hydroxymethylglutaryl-CoA lyase: NA29_06230.
Step 4: Acetoacetate <=> (R)-3-Hydroxybutanoate. (R)-3-Hydroxybutanoate + NAD+ <=> Acetoacetate + NADH + H+ (R01361, EC 1.1.1.30). Catalysed by 3-hydroxybutyrate dehydrogenase: NA29_01780, NA29_13530.
Step 5: From the product of step 3: Acetoacetate => Acetone. Reaction R01366.

## Further reactions
  Acetoacetate <=> Acetoacetyl-CoA. Succinyl-CoA + Acetoacetate <=> Succinate + Acetoacetyl-CoA (R00410, EC 2.8.3.5). Catalysed by 3-oxoacid CoA-transferase subunit A: NA29_13520; 3-oxoacid CoA-transferase subunit B: NA29_13525.
  Propan-2-ol <=> Acetone. Propan-2-ol + NAD+ <=> Acetone + NADH + H+ (R10703, EC 1.1.1.-). Catalysed by alcohol dehydrogenase: NA29_16195.
  Succinate <=> Fumarate. Quinone + Succinate <=> Hydroquinone + Fumarate (R02164, EC 1.3.5.1). Catalysed by succinate dehydrogenase flavoprotein subunit: NA29_12925, NA29_18990; succinate dehydrogenase iron-sulfur subunit: NA29_18985; succinate dehydrogenase cytochrome b subunit: NA29_12935, NA29_19000; succinate dehydrogenase membrane anchor subunit: NA29_18995.
  (R)-Malate <=> Pyruvate. (R)-Malate + NAD+ <=> Pyruvate + CO2 + NADH + H+ (R00215, EC 1.1.1.83). Catalysed by tartrate dehydrogenase/decarboxylase / D-malate dehydrogenase: NA29_08085.
  Pyruvate => (S)-2-Acetolactate. (S)-2-Acetolactate + CO2 <=> 2 Pyruvate (R00226, EC 2.2.1.6). Catalysed by acetolactate synthase I/II/III large subunit: NA29_13290, NA29_14765, NA29_22335; acetolactate synthase I/III small subunit: NA29_13295.
  Butanal => Butanoyl-CoA. Butanal + CoA + NAD+ <=> Butanoyl-CoA + NADH + H+ (R01172, EC 1.2.1.10). Catalysed by acetaldehyde dehydrogenase: NA29_20925.
  Crotonoyl-CoA => Butanoyl-CoA. Butanoyl-CoA + NAD+ <=> Crotonoyl-CoA + NADH + H+ (R01171, EC 1.3.1.44). Catalysed by enoyl-[acyl-carrier protein] reductase / trans-2-enoyl-CoA reductase (NAD+): NA29_10105.
  Crotonoyl-CoA <=> (S)-3-Hydroxybutanoyl-CoA. (S)-3-Hydroxybutanoyl-CoA <=> Crotonoyl-CoA + H2O (R03026, EC 4.2.1.150, 4.2.1.17). Catalysed by enoyl-CoA hydratase: NA29_01485; short-chain-enoyl-CoA hydratase: NA29_20510.
  (S)-3-Hydroxybutanoyl-CoA <=> Acetoacetyl-CoA. (S)-3-Hydroxybutanoyl-CoA + NAD+ <=> Acetoacetyl-CoA + NADH + H+ (R01975, EC 1.1.1.35). Catalysed by 3-hydroxyacyl-CoA dehydrogenase: NA29_08715, NA29_14655.
  (S)-3-Hydroxybutanoyl-CoA <=> Acetoacetyl-CoA. (S)-3-Hydroxybutanoyl-CoA + NADP+ <=> Acetoacetyl-CoA + NADPH + H+ (R01976, EC 1.1.1.157). Catalysed by 3-hydroxybutyryl-CoA dehydrogenase: NA29_06170, NA29_19080.
  (R)-3-Hydroxybutanoyl-CoA <=> Acetoacetyl-CoA. (R)-3-Hydroxybutanoyl-CoA + NADP+ <=> Acetoacetyl-CoA + NADPH + H+ (R01977, EC 1.1.1.36). Catalysed by acetoacetyl-CoA reductase: NA29_15020.
  Poly-beta-hydroxybutyrate <=> (R)-3-((R)-3-Hydroxybutanoyloxy)butanoate. Poly-beta-hydroxybutyrate + H2O <=> Poly[(R)-3-hydroxybutanoate]x + (R)-3-((R)-3-Hydroxybutanoyloxy)butanoate (R05118, EC 3.1.1.75). Catalysed by poly(3-hydroxybutyrate) depolymerase: NA29_19530.
  4-Hydroxybutanoic acid <=> Succinate semialdehyde. 4-Hydroxybutanoic acid + NAD+ <=> Succinate semialdehyde + NADH + H+ (R01644, EC 1.1.1.61). Catalysed by 4-hydroxybutyrate dehydrogenase: NA29_15990.
  Succinyl-CoA <=> Succinate. Succinyl-CoA + Acetate <=> Acetyl-CoA + Succinate (R10343, EC 2.8.3.18). Catalysed by succinyl-CoA:acetate CoA-transferase: NA29_12265.
